Fam81b
Organism: Rattus norvegicus (translated from human by orthology)
Identifier: F1M276

Regulation collected from pathway and interaction resources:
- E2f4 regulates transcription of Fam81b [HTRIdb; PMID 17531812]